One subsystem of EMBL GEMs Oceanospirillum maris DSM 6286, a genome-scale metabolic model of Oceanospirillum maris DSM 6286: 49 reactions and 29 genes.
The model file names no subsystems; reactions are grouped by the subsystem or pathway that their identifiers have in BiGG, VMH, KEGG or MetaCyc, so a group may be only a fragment of its pathway.

- Butanoyl-CoA + FAD <=> Crotonoyl-CoA + FADH2 in the cytosol. Acyl-CoA dehydrogenase (butanoyl-CoA) (EC 1.3.99.3), encoded by WP_028303763.1 or WP_028304756.1 or WP_028304876.1.
- (S)-3-Hydroxybutanoyl-CoA <=> Crotonoyl-CoA + H2O in the cytosol. 3-hydroxyacyl-CoA dehydratase (3-hydroxybutanoyl-CoA) (EC 4.2.1.55), encoded by WP_028302833.1 or WP_028302856.1 or WP_028303753.1 or WP_028304579.1 or WP_036590681.1 or WP_036590687.1.
- FAD + Hexanoyl-CoA (n-C6:0CoA) <=> FADH2 + Trans-Hex-2-enoyl-CoA in the cytosol. Acyl-CoA dehydrogenase (hexanoyl-CoA) (EC 1.3.99.3), encoded by WP_028303763.1 or WP_028304756.1 or WP_028304876.1.
- (S)-3-Hydroxyhexanoyl-CoA <=> H2O + Trans-Hex-2-enoyl-CoA in the cytosol. 3-hydroxyacyl-CoA dehydratase (3-hydroxyhexanoyl-CoA) (EC 4.2.1.74), encoded by WP_028302833.1 or WP_028302856.1 or WP_028303753.1 or WP_028304579.1 or WP_036590681.1 or WP_036590687.1.
- FAD + Octanoyl-CoA (n-C8:0CoA) <=> FADH2 + Trans-Oct-2-enoyl-CoA in the cytosol. Acyl-CoA dehydrogenase (octanoyl-CoA) (EC 1.3.99.3), encoded by WP_028303763.1 or WP_028304756.1 or WP_028304876.1.
- (S)-3-Hydroxyoctanoyl-CoA <=> H2O + Trans-Oct-2-enoyl-CoA in the cytosol. 3-hydroxyacyl-CoA dehydratase (3-hydroxyoctanoyl-CoA) (EC 4.2.1.74), encoded by WP_028302833.1 or WP_028302856.1 or WP_028303753.1 or WP_028304579.1 or WP_036590681.1 or WP_036590687.1.
- Dodecanoyl-CoA (n-C12:0CoA) + FAD => Trans-Dodec-2-enoyl-CoA + FADH2 in the cytosol. Acyl-CoA dehydrogenase (dodecanoyl-CoA) (EC 1.3.99.3), encoded by WP_028303763.1 or WP_028304756.1 or WP_028304876.1.
- (S)-3-Hydroxydodecanoyl-CoA <=> Trans-Dodec-2-enoyl-CoA + H2O in the cytosol. 3-hydroxyacyl-CoA dehydratase (3-hydroxydodecanoyl-CoA) (EC 4.2.1.74), encoded by WP_028302833.1 or WP_028302856.1 or WP_028303753.1 or WP_028304579.1 or WP_036590681.1 or WP_036590687.1.
- FAD + Tetradecanoyl-CoA (n-C14:0CoA) <=> FADH2 + Trans-Tetradec-2-enoyl-CoA in the cytosol. Acyl-CoA dehydrogenase (tetradecanoyl-CoA) (EC 1.3.99.3), encoded by WP_028303763.1 or WP_028304756.1 or WP_028304876.1.
- Tetradecenoyl-CoA (n-C14:1CoA) <=> Trans-Tetradec-2-enoyl-CoA in the cytosol. 3-cis-2-trans-enoyl-CoA isomerase (EC 5.3.3.8), encoded by WP_028302833.1 or WP_028303753.1 or WP_028304579.1 or WP_036590681.1 or WP_051206105.1.
- (S)-3-Hydroxytetradecanoyl-CoA <=> H2O + Trans-Tetradec-2-enoyl-CoA in the cytosol. 3-hydroxyacyl-CoA dehydratase (3-hydroxytetradecanoyl-CoA) (EC 4.2.1.74), encoded by WP_028302833.1 or WP_028302856.1 or WP_028303753.1 or WP_028304579.1 or WP_036590681.1 or WP_036590687.1.
- FAD + Stearoyl-CoA (n-C18:0CoA) <=> FADH2 + Trans-Octadec-2-enoyl-CoA in the cytosol. Acyl-CoA dehydrogenase (octadecanoyl-CoA), encoded by WP_028303763.1 or WP_028304756.1 or WP_028304876.1.
- Octadecenoyl-CoA (n-C18:1CoA) <=> Trans-Octadec-2-enoyl-CoA in the cytosol. 3-cis-2-trans-enoyl-CoA isomerase (EC 5.3.3.8), encoded by WP_028302833.1 or WP_028303753.1 or WP_028304579.1 or WP_036590681.1 or WP_051206105.1.
- (S)-3-Hydroxyoctadecanoyl-CoA <=> H2O + Trans-Octadec-2-enoyl-CoA in the cytosol. 3-hydroxyacyl-CoA dehydratase (3-hydroxyoctadecanoyl-CoA) (EC 4.2.1.134), encoded by WP_028302833.1 or WP_028303753.1 or WP_028304579.1 or WP_036590681.1.
- Hexadecenoyl-CoA (n-C16:1CoA) <=> Trans-Hexadec-2-enoyl-CoA in the cytosol. 3-cis-2-trans-enoyl-CoA isomerase (EC 5.3.3.8), encoded by WP_028302833.1 or WP_028303753.1 or WP_028304579.1 or WP_036590681.1 or WP_051206105.1.
- FAD + Palmitoyl-CoA (n-C16:0CoA) <=> FADH2 + Trans-Hexadec-2-enoyl-CoA in the cytosol. Acyl-CoA dehydrogenase (hexadecanoyl-CoA) (EC 1.3.99.3), encoded by WP_028303763.1 or WP_028304756.1 or WP_028304876.1.
- (S)-3-Hydroxyhexadecanoyl-CoA <=> H2O + Trans-Hexadec-2-enoyl-CoA in the cytosol. 3-hydroxyacyl-CoA dehydratase (3-hydroxyhexadecanoyl-CoA) (EC 4.2.1.74), encoded by WP_028302833.1 or WP_028302856.1 or WP_028303753.1 or WP_028304579.1 or WP_036590681.1 or WP_036590687.1.
- (S)-3-Hydroxybutanoyl-CoA + NAD+ => Acetoacetyl-CoA + H+ + NADH in the cytosol. 3-hydroxyacyl-CoA dehydrogenase (acetoacetyl-CoA) (EC 1.1.1.35), encoded by WP_028302856.1 or WP_028304755.1 or WP_051206105.1.
- 2 Acetyl-CoA <=> Acetoacetyl-CoA + CoA in the cytosol. Acetyl-CoA C-acetyltransferase (EC 2.3.1.9), encoded by WP_028302855.1 or WP_028302937.1 or WP_028303274.1 or WP_028303788.1.
- Acetoacetyl-CoA + CoA => 2 Acetyl-CoA in the cytosol. 3-ketoacyl-CoA thiolase (EC 2.3.1.9), encoded by WP_028302855.1 or WP_028304749.1.
- Acetyl-CoA + Butanoyl-CoA <=> 3-Oxohexanoyl-CoA + CoA in the cytosol. Acetyl-CoA C-acyltransferase (butanoyl-CoA) (r) (EC 2.3.1.9), encoded by WP_028302855.1 or WP_028303274.1.
- 3-Oxohexanoyl-CoA + H+ + NADH <=> (S)-3-Hydroxyhexanoyl-CoA + NAD+ in the cytosol. 3-hydroxyacyl-CoA dehydrogenase (3-oxohexanoyl-CoA) (EC 1.1.1.35), encoded by WP_051206277.1.
- (S)-3-Hydroxyhexanoyl-CoA + NAD+ => 3-Oxohexanoyl-CoA + H+ + NADH in the cytosol. 3-hydroxyacyl-CoA dehydrogenase (3-oxohexanoyl-CoA) (EC 1.1.1.35), encoded by WP_028302856.1 or WP_028304755.1 or WP_051206105.1.
- Acetyl-CoA + Hexanoyl-CoA (n-C6:0CoA) <=> 3-Oxooctanoyl-CoA + CoA in the cytosol. Acetyl-CoA C-acyltransferase (hexanoyl-CoA) (r) (EC 2.3.1.9), encoded by WP_028302855.1 or WP_028303274.1.
- 3-Oxooctanoyl-CoA + H+ + NADH <=> (S)-3-Hydroxyoctanoyl-CoA + NAD+ in the cytosol. 3-hydroxyacyl-CoA dehydrogenase (3-oxooctanoyl-CoA) (EC 1.1.1.35), encoded by WP_051206277.1.
- (S)-3-Hydroxyoctanoyl-CoA + NAD+ => 3-Oxooctanoyl-CoA + H+ + NADH in the cytosol. 3-hydroxyacyl-CoA dehydrogenase (3-oxooctanoyl-CoA) (EC 1.1.1.35), encoded by WP_028302856.1 or WP_028304755.1 or WP_051206105.1.
- Acetyl-CoA + Octanoyl-CoA (n-C8:0CoA) <=> 3-Oxodecanoyl-CoA + CoA in the cytosol. Acetyl-CoA C-acyltransferase (octanoyl-CoA) (r) (EC 2.3.1.9), encoded by WP_028302855.1 or WP_028303274.1.
- 3-Oxodecanoyl-CoA + H+ + NADH <=> (S)-3-Hydroxydecanoyl-CoA + NAD+ in the cytosol. 3-hydroxyacyl-CoA dehydrogenase (3-oxodecanoyl-CoA) (EC 1.1.1.35), encoded by WP_051206277.1.
- (S)-3-Hydroxydecanoyl-CoA <=> Trans-Dec-2-enoyl-CoA + H2O in the cytosol. 3-hydroxyacyl-CoA dehydratase (3-hydroxydecanoyl-CoA) (EC 4.2.1.74), encoded by WP_028302833.1 or WP_028302856.1 or WP_028303753.1 or WP_028304579.1 or WP_036590681.1 or WP_036590687.1.
- Decanoyl-CoA (n-C10:0CoA) + FAD <=> Trans-Dec-2-enoyl-CoA + FADH2 in the cytosol. Acyl-CoA dehydrogenase (decanoyl-CoA) (EC 1.3.99.3), encoded by WP_028303763.1 or WP_028304756.1 or WP_028304876.1.
- (S)-3-Hydroxydecanoyl-CoA + NAD+ => 3-Oxodecanoyl-CoA + H+ + NADH in the cytosol. 3-hydroxyacyl-CoA dehydrogenase (3-oxodecanoyl-CoA) (EC 1.1.1.35), encoded by WP_028302856.1 or WP_028304755.1 or WP_051206105.1.
- Acetyl-CoA + Dodecanoyl-CoA (n-C12:0CoA) <=> 3-Oxotetradecanoyl-CoA + CoA in the cytosol. Acetyl-CoA C-acyltransferase (dodecanoyl-CoA) (r) (EC 2.3.1.9), encoded by WP_028302855.1 or WP_028303274.1.
- 3-Oxotetradecanoyl-CoA + H+ + NADH <=> (S)-3-Hydroxytetradecanoyl-CoA + NAD+ in the cytosol. 3-hydroxyacyl-CoA dehydrogenase (3-oxotetradecanoyl-CoA) (EC 1.1.1.35), encoded by WP_051206277.1.
- (S)-3-Hydroxytetradecanoyl-CoA + NAD+ => 3-Oxotetradecanoyl-CoA + H+ + NADH in the cytosol. 3-hydroxyacyl-CoA dehydrogenase (3-oxotetradecanoyl-CoA) (EC 1.1.1.35), encoded by WP_028302856.1 or WP_028304755.1 or WP_051206105.1.
- Acetyl-CoA + Tetradecanoyl-CoA (n-C14:0CoA) <=> 3-Oxohexadecanoyl-CoA + CoA in the cytosol. Acetyl-CoA C-acyltransferase (tetradecanoyl-CoA) (r) (EC 2.3.1.9), encoded by WP_028302855.1 or WP_028303274.1.
- 3-Oxohexadecanoyl-CoA + H+ + NADH <=> (S)-3-Hydroxyhexadecanoyl-CoA + NAD+ in the cytosol. 3-hydroxyacyl-CoA dehydrogenase (3-oxohexadecanoyl-CoA) (EC 1.1.1.35), encoded by WP_051206277.1.
- (S)-3-Hydroxyhexadecanoyl-CoA + NAD+ => 3-Oxohexadecanoyl-CoA + H+ + NADH in the cytosol. 3-hydroxyacyl-CoA dehydrogenase (3-oxohexadecanoyl-CoA) (EC 1.1.1.35), encoded by WP_028302856.1 or WP_028304755.1 or WP_051206105.1.
- 3-Oxooctadecanoyl-CoA + CoA <=> Acetyl-CoA + Palmitoyl-CoA (n-C16:0CoA) in the cytosol. Acetyl-CoA acyltransferase (hexadecanoyl-CoA), (r), encoded by WP_028302855.1 or WP_028303274.1.
- Acetyl-CoA + ATP + Bicarbonate => ADP + H+ + Malonyl-CoA + Phosphate in the cytosol. Acetyl-CoA carboxylase (EC 6.4.1.2), encoded by WP_028303268.1 and WP_028303269.1 and WP_028304726.1 and WP_036590981.1.
- Acyl carrier protein + Malonyl-CoA <=> CoA + Malonyl-[acyl-carrier protein] in the cytosol. Malonyl-CoA-ACP transacylase (EC 2.3.1.86), encoded by WP_028302887.1 or (WP_028302885.1 and WP_028302887.1).
- Acetyl-ACP + H+ + Malonyl-[acyl-carrier protein] => Acyl carrier protein + Acetoacetyl-ACP + CO2 in the cytosol. Beta-ketoacyl-ACP synthase (EC 2.3.1.86), encoded by WP_028302884.1 or WP_028303029.1 or WP_028303589.1 or WP_028304260.1 or WP_028304466.1.
- Acyl carrier protein + Acetyl-CoA <=> Acetyl-ACP + CoA in the cytosol. Acetyl-CoA ACP transacylase (EC 2.3.1.86), encoded by WP_028303029.1 or WP_028303589.1 or WP_028304260.1 or WP_028304466.1 or (WP_028302885.1 and WP_028303589.1).
- Acetyl-CoA + H+ + Malonyl-[acyl-carrier protein] => Acetoacetyl-ACP + CO2 + CoA in the cytosol. Beta-ketoacyl-ACP synthase (2) (EC 2.3.1.180), encoded by WP_028303029.1 or WP_028303589.1.
- Dodecanoyl-ACP (n-C12:0ACP) + 2 H+ + Malonyl-[acyl-carrier protein] + NADPH => (R)-3-Hydroxytetradecanoyl-[acyl-carrier protein] + Acyl carrier protein + CO2 + NADP+ in the cytosol. 3-hydroxy-myristoyl-ACP synthesis, encoded by WP_028302884.1 and WP_028303034.1.
- H+ + Malonyl-[acyl-carrier protein] => Acetyl-ACP + CO2 in the cytosol. Malonyl-ACP decarboxylase (EC 4.1.1.87), encoded by WP_028303029.1 or WP_028303589.1 or WP_028304260.1.
- (S)-3-Hydroxyoctadecanoyl-CoA + NAD+ => 3-Oxooctadecanoyl-CoA + H+ + NADH in the cytosol. 3-hydroxyacyl-CoA dehydrogenase (3-oxooctadecanoyl-CoA) (EC 1.1.1.35), encoded by WP_051206105.1.
- 3-Oxododecanoyl-CoA + CoA => Acetyl-CoA + Decanoyl-CoA (n-C10:0CoA) in the cytosol. Acetyl-CoA C-acyltransferase (decanoyl-CoA) (r) (EC 2.3.1.9), encoded by WP_028302855.1 or WP_028303274.1.
- 3-Oxododecanoyl-CoA + H+ + NADH <=> (S)-3-Hydroxydodecanoyl-CoA + NAD+ in the cytosol. 3-hydroxyacyl-CoA dehydrogenase (3-oxododecanoyl-CoA) (EC 1.1.1.35), encoded by WP_051206277.1.
- (S)-3-Hydroxydodecanoyl-CoA + NAD+ => 3-Oxododecanoyl-CoA + H+ + NADH in the cytosol. 3-hydroxyacyl-CoA dehydrogenase (3-oxododecanoyl-CoA) (EC 1.1.1.35), encoded by WP_028302856.1 or WP_028304755.1 or WP_051206105.1.

Genes: WP_028302855.1, WP_028302937.1, WP_028303274.1, WP_028303788.1, WP_028303268.1, WP_028303269.1, WP_028304726.1, WP_036590981.1, WP_028303763.1, WP_028304756.1, WP_028304876.1, WP_028303029.1, WP_028303589.1, WP_028304260.1, WP_028304466.1, WP_028302885.1, WP_028302833.1, WP_028303753.1, WP_028304579.1, WP_036590681.1, WP_051206105.1, WP_028302856.1, WP_036590687.1, WP_028304755.1, WP_051206277.1, WP_028302884.1, WP_028303034.1, WP_028304749.1, WP_028302887.1

Subsystem: Membrane Lipid Metabolism